# Graft-versus-host disease - Myotis lucifugus (little brown bat)
KEGG pathway mlf05332
Organism: Myotis lucifugus (little brown bat) (Eukaryotes > Animals > Mammals > Chiroptera)
Derived from the reference map by orthology, which does not show that the pathway is active here.
Class: Human Diseases > Immune disease

Interactions and regulation (reference wiring, genes placed by orthology):
- FASLG activates FAS.
- CD80/CD86 activates CD28.
- 102416963 [MHC1] group (102416963 [MHC1], 102417058 [MHC1], 102417991 [MHC1], 102418018 [MHC1], 102418243 [MHC1], 102422085 [MHC1], 102422972 [MHC1], 102424088 [MHC1], 102424768 [MHC1], 102424815 [MHC1], 102428684 [MHC1], 102429481 [MHC1], 102429581 [MHC1], 102431053 [MHC1], 102431662 [MHC1], 102432715 [MHC1], 102433344 [MHC1], 102435002 [MHC1], 102435927 [MHC1], 102438185 [MHC1], 102438496 [MHC1], 102440606 [MHC1], 102440675 [MHC1], 102441816 [MHC1], 102442224 [MHC1], 102442541 [MHC1], 111822961 [MHC1], 111822980 [MHC1], 111823006 [MHC1]) has lost its interaction with KLRD1 group (KLRD1, 111823993 [KIR3DL], 102422940 [KLRC1], 102435583 [KLRC1], 102435896 [KLRC1], 102436514 [KLRC1]).

Genes:
- 102434869: granzyme B-like [K01353; EC 3.4.21.79]
- 102435171: granzyme B [K01353; EC 3.4.21.79]
- 102435479: granzyme H-like isoform X4 [K01353; EC 3.4.21.79]
- 102440283: granzyme H-like [K01353; EC 3.4.21.79]
- 102440598: LOW QUALITY PROTEIN: granzyme H-like [K01353; EC 3.4.21.79]
- 102441463: granzyme B-like [K01353; EC 3.4.21.79]
- 102441778: granzyme B-like [K01353; EC 3.4.21.79]
- 102442096: LOW QUALITY PROTEIN: granzyme B-like [K01353; EC 3.4.21.79]
- 111823008: LOW QUALITY PROTEIN: granzyme H-like [K01353; EC 3.4.21.79]
- TNF (102437558): tumor necrosis factor isoform X1 [K03156]
- IL1A (102426867): interleukin-1 alpha [K04383]
- FASLG (102439228): tumor necrosis factor ligand superfamily member 6 [K04389]
- FAS (102433075): tumor necrosis factor receptor superfamily member 6 [K04390]
- IL1B (102427189): interleukin-1 beta [K04519]
- IFNG (102438946): interferon gamma [K04687]
- IL6 (102431882): interleukin-6 [K05405]
- CD80 (102417504): T-lymphocyte activation antigen CD80 isoform X1 [K05412]
- CD86 (102436777): T-lymphocyte activation antigen CD86 isoform X1 [K05413]
- IL2 (102433200): interleukin-2 [K05429]
- CD28 (102438564): T-cell-specific surface glycoprotein CD28 [K06470]
- KLRD1 (102434664): natural killer cells antigen CD94 [K06516]
- 102422940: NKG2-A/NKG2-B type II integral membrane protein-like [K06541]
- 102435583: NKG2-A/NKG2-B type II integral membrane protein-like [K06541]
- 102435896: NKG2-A/NKG2-B type II integral membrane protein-like [K06541]
- 102436514: NKG2-A/NKG2-B type II integral membrane protein-like [K06541]
- 102416963: patr class I histocompatibility antigen, B-1 alpha chain-like [K06751]
- 102417058: HLA class I histocompatibility antigen, A-11 alpha chain-like [K06751]
- 102417991: BOLA class I histocompatibility antigen, alpha chain BL3-7-like [K06751]
- 102418018: class I histocompatibility antigen, Gogo-B*0103 alpha chain-like [K06751]
- 102418243: class I histocompatibility antigen, Gogo-B*0103 alpha chain-like isoform X1 [K06751]
- 102422085: class I histocompatibility antigen, Gogo-B*0102 alpha chain-like [K06751]
- 102422972: HLA class I histocompatibility antigen, B-57 alpha chain-like [K06751]
- 102424088: H-2 class I histocompatibility antigen, alpha chain-like isoform X1 [K06751]
- 102424768: HLA class I histocompatibility antigen, B-15 alpha chain-like [K06751]
- 102424815: HLA class I histocompatibility antigen, B-45 alpha chain-like isoform X3 [K06751]
- 102428684: HLA class I histocompatibility antigen, B-57 alpha chain-like [K06751]
- 102429481: HLA class I histocompatibility antigen, B-67 alpha chain-like isoform X12 [K06751]
- 102429581: saoe class I histocompatibility antigen, A alpha chain-like isoform X1 [K06751]
- 102431053: HLA class I histocompatibility antigen, B-82 alpha chain-like [K06751]
- 102431662: HLA class I histocompatibility antigen, B-18 alpha chain-like isoform X1 [K06751]
- 102432715: patr class I histocompatibility antigen, B-2 alpha chain-like isoform X6 [K06751]
- 102433344: HLA class I histocompatibility antigen, B-67 alpha chain-like isoform X2 [K06751]
- 102435002: HLA class I histocompatibility antigen, B-67 alpha chain-like isoform X3 [K06751]
- 102435927: HLA class I histocompatibility antigen, B-67 alpha chain-like isoform X1 [K06751]
- 102438185: patr class I histocompatibility antigen, A-126 alpha chain-like isoform X2 [K06751]
- 102438496: patr class I histocompatibility antigen, A-126 alpha chain-like isoform X1 [K06751]
- 102440606: HLA class I histocompatibility antigen, B-54 alpha chain-like isoform X1 [K06751]
- 102440675: HLA class I histocompatibility antigen, B-46 alpha chain-like isoform X10 [K06751]
- 102441816: patr class I histocompatibility antigen, A-108 alpha chain-like isoform X1 [K06751]
- 102442224: HLA class I histocompatibility antigen, B-14 alpha chain-like [K06751]
- 102442541: HLA class I histocompatibility antigen, B-15 alpha chain-like [K06751]
- 111822961: HLA class I histocompatibility antigen, B-15 alpha chain-like [K06751]
- 111822980: patr class I histocompatibility antigen, A-126 alpha chain-like isoform X3 [K06751]
- 111823006: saoe class I histocompatibility antigen, A alpha chain-like [K06751]
- 102416953: SLA class II histocompatibility antigen, DQ haplotype D alpha chain-like [K06752]
- 102417268: HLA class II histocompatibility antigen, DQ beta 1 chain-like [K06752]
- 102417382: SLA class II histocompatibility antigen, DQ haplotype D alpha chain-like [K06752]
- 102417581: DLA class II histocompatibility antigen, DR-1 beta chain-like [K06752]
- 102417899: DLA class II histocompatibility antigen, DR-1 beta chain-like [K06752]
- 102418131: HLA class II histocompatibility antigen, DR alpha chain-like [K06752]
- 102418225: HLA class II histocompatibility antigen, DRB1-4 beta chain-like [K06752]
- 102418553: SLA class II histocompatibility antigen, DQ haplotype C beta chain-like [K06752]
- 102419081: RLA class II histocompatibility antigen, DP alpha-1 chain-like [K06752]
- 102419180: SLA class II histocompatibility antigen, DQ haplotype D alpha chain-like [K06752]
- 102421254: HLA class II histocompatibility antigen, DM beta chain [K06752]
- 102422459: HLA class II histocompatibility antigen, DM alpha chain [K06752]
- 102423144: SLA class II histocompatibility antigen, DQ haplotype D alpha chain-like isoform X2 [K06752]
- 102423440: boLa class II histocompatibility antigen, DQB*0101 beta chain-like [K06752]
- 102423684: HLA class II histocompatibility antigen, DP beta 1 chain-like isoform X1 [K06752]
- 102423734: SLA class II histocompatibility antigen, DQ haplotype D alpha chain-like [K06752]
- 102423747: DLA class II histocompatibility antigen, DR-1 beta chain-like [K06752]
- 102423761: DLA class II histocompatibility antigen, DR-1 beta chain-like [K06752]
- 102424046: boLa class II histocompatibility antigen, DQB*0101 beta chain-like [K06752]
- 102424057: DLA class II histocompatibility antigen, DR-1 beta chain-like isoform X1 [K06752]
- 102424361: HLA class II histocompatibility antigen, DQ alpha 2 chain-like [K06752]
- 102424373: HLA class II histocompatibility antigen, DR beta 5 chain-like [K06752]
- 102425725: HLA class II histocompatibility antigen, DR alpha chain-like [K06752]
- 102426046: DLA class II histocompatibility antigen, DR-1 beta chain-like [K06752]
- 102426241: HLA class II histocompatibility antigen, DQ alpha 2 chain-like [K06752]
- 102426355: SLA class II histocompatibility antigen, DQ haplotype D alpha chain-like [K06752]
- 102428157: DLA class II histocompatibility antigen, DR-1 beta chain-like [K06752]
- 102429593: H-2 class II histocompatibility antigen, E-S beta chain-like [K06752]
- 102431149: HLA class II histocompatibility antigen, DRB1-9 beta chain-like [K06752]
- 102431574: DLA class II histocompatibility antigen, DR-1 beta chain-like [K06752]
- 102431769: HLA class II histocompatibility antigen, DRB1-4 beta chain-like [K06752]
- 102431885: DLA class II histocompatibility antigen, DR-1 beta chain-like [K06752]
- 102433442: DLA class II histocompatibility antigen, DR-1 beta chain-like [K06752]
- 102433751: DLA class II histocompatibility antigen, DR-1 beta chain-like [K06752]
- 102434058: DLA class II histocompatibility antigen, DR-1 beta chain-like [K06752]
- 102434372: DLA class II histocompatibility antigen, DR-1 beta chain-like [K06752]
- 102439327: SLA class II histocompatibility antigen, DQ haplotype D alpha chain-like [K06752]
- 102441293: SLA class II histocompatibility antigen, DQ haplotype D alpha chain-like [K06752]
- 102441506: DLA class II histocompatibility antigen, DR-1 beta chain-like [K06752]
- 102443188: HLA class II histocompatibility antigen, DQ alpha 2 chain-like [K06752]
- 106694679: SLA class II histocompatibility antigen, DQ haplotype D alpha chain-like [K06752]
- 106695222: DLA class II histocompatibility antigen, DR-1 beta chain-like [K06752]
- 111822996: HLA class II histocompatibility antigen, DQ beta 1 chain-like [K06752]
- 111823581: HLA class II histocompatibility antigen, DQ beta 1 chain-like [K06752]
- 111824054: DLA class II histocompatibility antigen, DR-1 beta chain-like [K06752]
- PRF1 (102435988): perforin-1 [K07818]
- 111823993: leukocyte immunoglobulin-like receptor subfamily B member 3 isoform X1 [K07980]
